L-tryptophan biosynthesis in Pedobacter chitinilyticus

Class: Amino-acid biosynthesis. Proteins placed by automatic annotation (unreviewed entries).

Sub-pathway: L-tryptophan from chorismate
Step 2 of 5: anthranilate phosphoribosyltransferase (EC 2.4.2.18). Genes: trpD (DPV69_19810, A0A443YJK5)
  N-(5-phospho-beta-D-ribosyl)anthranilate + diphosphate = 5-phospho-alpha-D-ribose 1-diphosphate + anthranilate [RHEA:11768]
Step 3 of 5: phosphoribosylanthranilate isomerase (EC 5.3.1.24). Genes: trpF (DPV69_19805, A0A3S3P9Z5)
  N-(5-phospho-beta-D-ribosyl)anthranilate = 1-(2-carboxyphenylamino)-1-deoxy-D-ribulose 5-phosphate [RHEA:21540]
Step 4 of 5: indole-3-glycerol-phosphate synthase (EC 4.1.1.48). Genes: trpC (DPV69_10335, A0A443YU35)
  1-(2-carboxyphenylamino)-1-deoxy-D-ribulose 5-phosphate + H(+) = (1S,2R)-1-C-(indol-3-yl)glycerol 3-phosphate + CO2 + H2O [RHEA:23476]
Step 5 of 5: tryptophan synthase (EC 4.2.1.20). Genes: trpA (DPV69_19795, A0A3S3R435), trpB (DPV69_19800, A0A443YJM7)
  (1S,2R)-1-C-(indol-3-yl)glycerol 3-phosphate + L-serine = D-glyceraldehyde 3-phosphate + L-tryptophan + H2O [RHEA:10532]
